Organism: Aeromonas sobria. Proteins placed by automatic annotation (unreviewed entries).

Sub-pathway: FAD from FMN
Step 1 of 1: FAD synthase (EC 2.7.7.2); riboflavin kinase (EC 2.7.1.26). Genes: ribF (CJP16_03625, A0A2N3J650)
  FMN + ATP + H(+) = FAD + diphosphate [RHEA:17237]
  riboflavin + ATP = FMN + ADP + H(+) [RHEA:14357]

Pathway: FAD biosynthesis (cofactor biosynthesis) in Aeromonas sobria.
